EMBL GEMs Psychroflexus salarius DSM 25661: Lysine metabolism
Organism: Psychroflexus salarius DSM 25661
16 reactions and 8 genes.
The model file names no subsystems; reactions are grouped by the subsystem or pathway that their identifiers have in BiGG, VMH, KEGG or MetaCyc, so a group may be only a fragment of its pathway.

- L-Lysine + O2 => CO2 + H+ + H2O + 5-Aminopentanamide in the cytosol. Lysine oxygenase (EC 1.13.12.2), no gene assigned.
- H2O + 5-Aminopentanamide => 5-Aminopentanoate + Ammonia in the cytosol. APENTAMAH (EC 3.5.1.30), encoded by WP_073192636.1.
- 2-Oxoglutarate + 5-Aminopentanoate <=> L-Glutamate + 5-Oxopentanoate in the cytosol. 5-aminopentanoate:2-oxoglutarate aminotransferase (EC 2.6.1.48), no gene assigned.
- L-Glutamate + 2 Oxoadipate <=> 2-Oxoglutarate + L 2 Aminoadipate in the cytosol. 2 aminoadipate transaminase (EC 2.6.1.39), no gene assigned.
- 2-Oxoglutarate + D-Lysine <=> D-Glutamate + 6-Amino-2-oxohexanoate in the cytosol. D Lysine2 oxoglutarate aminotransferase, no gene assigned.
- 6-Amino-2-oxohexanoate <=> H2O + Delta1-Piperideine-2-carboxylate in the cytosol. PPD2CSPp spontaneous cyclization reaction, no gene assigned.
- H+ + Nicotinamide adenine dinucleotide phosphate - reduced + Delta1-Piperideine-2-carboxylate => Nicotinamide adenine dinucleotide phosphate + L-Pipecolate in the cytosol. L PipecolateNADP 2 oxidoreductase (EC 1.5.1.21), no gene assigned.
- O2 + L-Pipecolate => H+ + Hydrogen peroxide + 2,3,4,5-Tetrahydropyridine-2-carboxylate in the cytosol. L Pipecolateoxygen 1 6 oxidoreductase (EC 1.5.3.7), no gene assigned.
- H+ + H2O + 2,3,4,5-Tetrahydropyridine-2-carboxylate <=> L 2 Aminoadipate 6 semialdehyde in the cytosol. AAPSAS (EC 1.2.1.31, 1.4.1.18), no gene assigned.
- H2O + Nicotinamide adenine dinucleotide + L 2 Aminoadipate 6 semialdehyde => 2 H+ + Nicotinamide adenine dinucleotide - reduced + L 2 Aminoadipate in the cytosol. L-aminoadipate-semialdehyde dehydrogenase (NADH) (EC 1.2.1.31), encoded by WP_073192891.1.
- H2O + Nicotinamide adenine dinucleotide + 5-Oxopentanoate => 2 H+ + Nicotinamide adenine dinucleotide - reduced + Glutarate in the cytosol. Glutarate-semialdehyde:NAD+ oxidoreductase (EC 1.2.1.20), encoded by WP_073190586.1 or WP_073193520.1.
- ATP + Coenzyme A + Glutarate => ADP + Phosphate + Glutaryl-CoA in the cytosol. Glutaryl-CoA synthetase (EC 6.2.1.6), encoded by WP_073190636.1.
- Flavin adenine dinucleotide oxidized + H+ + Glutaryl-CoA => Crotonoyl-CoA + CO2 + Flavin adenine dinucleotide reduced in the cytosol. Glutaryl-CoA dehydrogenase (citosol) (EC 1.3.99.7), encoded by WP_073192926.1.
- L-Lysine <=> D-Lysine in the cytosol. Lysine racemase (EC 5.1.1.9), no gene assigned.
- H+ + 2 Oxoadipate + Lipoamide => CO2 + S-Glutaryldihydrolipoamide in the cytosol. 2 Oxoadipatelipoamde 2 oxidoreductase decarboxylating and acceptor succinylating (EC 1.2.4.2), encoded by WP_073193583.1.
- Coenzyme A + S-Glutaryldihydrolipoamide => Dihydrolipoamide + Glutaryl-CoA in the cytosol. Glutaryl CoAdihydrolipoamide S succinyltransferase (EC 2.3.1.61), encoded by WP_073193582.1.

Genes: WP_073192891.1, WP_073192636.1, WP_073190636.1, WP_073193582.1, WP_073192926.1, WP_073193583.1, WP_073190586.1, WP_073193520.1